RNA biosynthesis > RNA polymerase II-dependent transcription > RNA polymerase-II phosphorylation/dephosphorylation
Erigeron canadensis, MapMan bin assignment (PLAZA 5.0)

Identifier: 15.3.2
Parent bin: RNA biosynthesis > RNA polymerase II-dependent transcription
Child terms with annotated genes: RNA biosynthesis > RNA polymerase II-dependent transcription > RNA polymerase-II phosphorylation/dephosphorylation > CTDK-I protein kinase complex (5); RNA biosynthesis > RNA polymerase II-dependent transcription > RNA polymerase-II phosphorylation/dephosphorylation > group-I phosphatase (3); RNA biosynthesis > RNA polymerase II-dependent transcription > RNA polymerase-II phosphorylation/dephosphorylation > group-II phosphatase (3); RNA biosynthesis > RNA polymerase II-dependent transcription > RNA polymerase-II phosphorylation/dephosphorylation > group-III phosphatase (3)

RNA biosynthesis > RNA polymerase II-dependent transcription > RNA polymerase-II phosphorylation/dephosphorylation > CTDK-I protein kinase complex (5):
ECA232G3278 ECA240G3474 ECA233G1091 ECA246G5101 ECA232G3123

RNA biosynthesis > RNA polymerase II-dependent transcription > RNA polymerase-II phosphorylation/dephosphorylation > group-I phosphatase (3):
ECA236G0114, ECA247G2207, ECA247G0839

RNA biosynthesis > RNA polymerase II-dependent transcription > RNA polymerase-II phosphorylation/dephosphorylation > group-II phosphatase (3):
- ECA233G3518
- ECA233G4298
- ECA234G2782

RNA biosynthesis > RNA polymerase II-dependent transcription > RNA polymerase-II phosphorylation/dephosphorylation > group-III phosphatase (3):
ECA233G4869, ECA234G2476, ECA236G1960
